Organism: Botrytis galanthina. Proteins placed by automatic annotation (unreviewed entries).

Other members. Genes: BGAL_0503g00020 (A0A4S8QK35)

Pathway: S-adenosylmethioninamine biosynthesis (amine and polyamine biosynthesis) in Botrytis galanthina.
